# Amino acid metabolism > degradation > branched-chain amino acid > branched-chain alpha-keto acid dehydrogenase complex > E1 2-oxoisovalerate dehydrogenase subcomplex

Organism: Hordeum vulgare
Source: MapMan bin assignment (PLAZA 5.0)

Amino acid metabolism > degradation > branched-chain amino acid > branched-chain alpha-keto acid dehydrogenase complex > E1 2-oxoisovalerate dehydrogenase subcomplex > subunit alpha (1):
Horvu_MOREX_5H01G196100

Amino acid metabolism > degradation > branched-chain amino acid > branched-chain alpha-keto acid dehydrogenase complex > E1 2-oxoisovalerate dehydrogenase subcomplex > subunit beta (1):
Horvu_MOREX_6H01G044700

Identifier: 4.2.7.2.1
Parent bin: Amino acid metabolism > degradation > branched-chain amino acid > branched-chain alpha-keto acid dehydrogenase complex
Child terms with annotated genes: Amino acid metabolism > degradation > branched-chain amino acid > branched-chain alpha-keto acid dehydrogenase complex > E1 2-oxoisovalerate dehydrogenase subcomplex > subunit alpha (1); Amino acid metabolism > degradation > branched-chain amino acid > branched-chain alpha-keto acid dehydrogenase complex > E1 2-oxoisovalerate dehydrogenase subcomplex > subunit beta (1)
